A KEGG organism pathway
Organism: Nostoc flagelliforme (Prokaryotes > Bacteria > Cyanobacteriota > Nostoc)
Projected from a reference pathway through KEGG orthologs, so not all of it need apply to this organism.

## Reaction sequence 1 (genes listed for only part of it)
(1) D-Ribulose 1,5-bisphosphate => 2-Phosphoglycolate + 3-Phospho-D-glycerate. D-Ribulose 1,5-bisphosphate + Oxygen <=> 3-Phospho-D-glycerate + 2-Phosphoglycolate (R03140, EC 4.1.1.39). Catalysed by ribulose-bisphosphate carboxylase large chain: COO91_05985; ribulose-bisphosphate carboxylase small chain: COO91_05983.
(2) 2-Phosphoglycolate => Glycolate. 2-Phosphoglycolate + H2O <=> Glycolate + Orthophosphate (R01334, EC 3.1.3.18). Catalysed by phosphoglycolate phosphatase: COO91_01835, COO91_03853.
(3) Glycolate + Oxygen <=> Glyoxylate + Hydrogen peroxide (R00475, EC 1.1.3.15). Catalysed by glycolate dehydrogenase FAD-linked subunit: COO91_02579; glycolate dehydrogenase FAD-binding subunit: COO91_05399; glycolate dehydrogenase iron-sulfur subunit: COO91_05398.
(4) Hydrogen peroxide => Oxygen. 2 Hydrogen peroxide <=> Oxygen + 2 H2O (R00009, EC 1.11.1.6). Catalysed by catalase: COO91_00221, COO91_05865.
(5) From the product of step 3: Glyoxylate + L-Glutamate => 2-Oxoglutarate + Glycine. Glycine + 2-Oxoglutarate <=> Glyoxylate + L-Glutamate (R00372, EC 2.6.1.44). Catalysed by alanine-glyoxylate transaminase / serine-glyoxylate transaminase / serine-pyruvate transaminase: COO91_03061.
Alternative to step 5: Glyoxylate => Glycine. L-Alanine + Glyoxylate <=> Pyruvate + Glycine (R00369, EC 2.6.1.44). Catalysed by alanine-glyoxylate transaminase / serine-glyoxylate transaminase / serine-pyruvate transaminase: COO91_03061.
(6) Glycine => L-Serine. 5,10-Methylenetetrahydrofolate + Glycine + H2O <=> Tetrahydrofolate + L-Serine (R00945, EC 2.1.2.1). Catalysed by glycine hydroxymethyltransferase: COO91_02661.
(7) L-Serine + Glyoxylate <=> Hydroxypyruvate + Glycine (R00588, EC 2.6.1.45). Catalysed by alanine-glyoxylate transaminase / serine-glyoxylate transaminase / serine-pyruvate transaminase: COO91_03061.
(8) Hydroxypyruvate => D-Glycerate. Reaction R01388 or R01392. No gene is listed for this step.
(9) D-Glycerate => 3-Phospho-D-glycerate. ATP + D-Glycerate <=> ADP + 3-Phospho-D-glycerate (R01514, EC 2.7.1.31). Catalysed by D-glycerate 3-kinase: COO91_07207.
(10) From the product of step 7: Glycine => Ammonia. Glycine + Tetrahydrofolate + NAD+ <=> 5,10-Methylenetetrahydrofolate + Ammonia + CO2 + NADH + H+ (R01221, EC 1.4.1.27). Catalysed by glycine cleavage system P protein (glycine dehydrogenase): COO91_03924; dihydrolipoyl dehydrogenase: COO91_06008; glycine cleavage system T protein (aminomethyltransferase): COO91_03921; glycine cleavage system H protein: COO91_03922.

## Reaction sequence 2 (genes listed for only part of it)
(1) Acetyl-CoA + Oxaloacetate <=> Citrate. Citrate + CoA <=> Acetyl-CoA + H2O + Oxaloacetate (R00351, EC 2.3.3.5). Catalysed by 2-methylcitrate synthase: COO91_02982.
(2) Citrate <=> cis-Aconitate. Citrate <=> cis-Aconitate + H2O (R01325, EC 4.2.1.3). Catalysed by aconitate hydratase 2 / 2-methylisocitrate dehydratase: COO91_06234.
(3) cis-Aconitate <=> Isocitrate. Isocitrate <=> cis-Aconitate + H2O (R01900, EC 4.2.1.3). Catalysed by aconitate hydratase 2 / 2-methylisocitrate dehydratase: COO91_06234.
(4) Isocitrate => Glyoxylate. Reaction R00479. No gene is listed for this step.
(5) Acetyl-CoA + Glyoxylate => (S)-Malate. Reaction R00472 or R00473 then R10612. No gene is listed for this step.
(6) (S)-Malate <=> Oxaloacetate. (S)-Malate + NAD+ <=> Oxaloacetate + NADH + H+ (R00342, EC 1.1.1.37). Catalysed by malate dehydrogenase: COO91_04456.

## Further reactions
Acetyl-CoA => Acetoacetyl-CoA. 2 Acetyl-CoA <=> CoA + Acetoacetyl-CoA (R00238, EC 2.3.1.9). Catalysed by acetyl-CoA C-acetyltransferase: COO91_02130.
Acetoacetyl-CoA => (R)-3-Hydroxybutanoyl-CoA. (R)-3-Hydroxybutanoyl-CoA + NADP+ <=> Acetoacetyl-CoA + NADPH + H+ (R01977, EC 1.1.1.36). Catalysed by acetoacetyl-CoA reductase: COO91_02131.
Glycolate => Glyoxylate. Glycolate + Acceptor <=> Glyoxylate + Reduced acceptor (R00476, EC 1.1.99.14). Catalysed by glycolate dehydrogenase FAD-linked subunit: COO91_02579; glycolate dehydrogenase FAD-binding subunit: COO91_05399; glycolate dehydrogenase iron-sulfur subunit: COO91_05398.
L-Glutamate => L-Glutamine. ATP + L-Glutamate + Ammonia <=> ADP + Orthophosphate + L-Glutamine (R00253, EC 6.3.1.2). Catalysed by glutamine synthetase: COO91_04046.
L-Glutamine + 2-Oxoglutarate => L-Glutamate. 2 L-Glutamate + 2 Oxidized ferredoxin <=> L-Glutamine + 2-Oxoglutarate + 2 Reduced ferredoxin + 2 H+ (R00021, EC 1.4.7.1). Catalysed by glutamate synthase (ferredoxin): COO91_04534.
Acetate => Acetyl-CoA. ATP + Acetate + CoA <=> AMP + Diphosphate + Acetyl-CoA (R00235, EC 6.2.1.1). Catalysed by acetyl-CoA synthetase: COO91_07241.
4-Hydroxy-2-oxoglutarate <=> Pyruvate + Glyoxylate (R00470, EC 4.1.3.42). Catalysed by 2-dehydro-3-deoxyphosphogluconate aldolase / (4S)-4-hydroxy-2-oxoglutarate aldolase: COO91_04844.
N-Formylderivatives => Formate. 10-Formyltetrahydrofolate + H2O <=> Formate + Tetrahydrofolate (R00944, EC 3.5.1.10). Catalysed by formyltetrahydrofolate deformylase: COO91_07622.

The pathway described above: Glyoxylate and dicarboxylate metabolism - Nostoc flagelliforme
KEGG pathway nfl00630
Class: Metabolism > Carbohydrate metabolism

## Modules complete in this genome
Glycine cleavage system (M00621)
